UMP biosynthesis via salvage pathway in Corynebacterium hylobatis

Class: Pyrimidine metabolism. Proteins placed by automatic annotation (unreviewed entries).

Sub-pathway: UMP from uracil
Step 1 of 1: uracil phosphoribosyltransferase (EC 2.4.2.9). Genes: upp (EAH68_10965, A0A430HW13)
  UMP + diphosphate = 5-phospho-alpha-D-ribose 1-diphosphate + uracil [RHEA:13017]
